A KEGG organism pathway
Organism: Acinetobacter radioresistens (Prokaryotes > Bacteria > other Gammaproteobacteria > Acinetobacter)
Derived from the reference map by orthology, which does not show that the pathway is active here.
Only part of this genome's gene assignments is listed here.

[Genes]
- rplK (DOM24_01005): large subunit ribosomal protein L11 [K02867]
- DOM24_02715: 50S ribosomal protein L13 [K02871]
- DOM24_12690: 50S ribosomal protein L14 [K02874]
- DOM24_12705: 50S ribosomal protein L16 [K02878]
- rplQ (DOM24_12610): large subunit ribosomal protein L17 [K02879]
- rplU (DOM24_03215): large subunit ribosomal protein L21 [K02888]
- DOM24_12715: 50S ribosomal protein L22 [K02890]
- DOM24_12685: 50S ribosomal protein L24 [K02895]
- DOM24_03345: 50S ribosomal protein L25 [K02897]
- DOM24_01845: 50S ribosomal protein L28 [K02902]
- DOM24_12700: 50S ribosomal protein L29 [K02904]
- rpmG (DOM24_01840): large subunit ribosomal protein L33 [K02913]
- DOM24_12680: 50S ribosomal protein L5 [K02931]
- DOM24_12665: 50S ribosomal protein L6 [K02933]
- DOM24_05375: 30S ribosomal protein S1 [K02945]
- DOM24_12745: 30S ribosomal protein S10 [K02946]
- DOM24_01335: 30S ribosomal protein S15 [K02956]
- DOM24_12695: 30S ribosomal protein S17 [K02961]
- rpsR (DOM24_04970): small subunit ribosomal protein S18 [K02963]
- DOM24_12720: 30S ribosomal protein S19 [K02965]
- rpsB (DOM24_09125): small subunit ribosomal protein S2 [K02967]
- DOM24_05765: 30S ribosomal protein S20 [K02968]
- DOM24_12620: 30S ribosomal protein S4 [K02986]
- DOM24_04975: 30S ribosomal protein S6 [K02990]
- DOM24_12670: 30S ribosomal protein S8 [K02994]

Name of this pathway: Ribosome - Acinetobacter radioresistens
KEGG pathway arj03010
Class: Genetic Information Processing > Translation
